One subsystem of EMBL GEMs Mycobacterium confluentis DSM 44017, a genome-scale metabolic model of Mycobacterium confluentis DSM 44017: 5 reactions and 3 genes.
The model file names no subsystems; reactions are grouped by the subsystem or pathway that their identifiers have in BiGG, VMH, KEGG or MetaCyc, so a group may be only a fragment of its pathway.

1. Murein polymerizing transglycosylase
   2 Undecaprenyl-diphospho-N-acetylmuramoyl-(N-acetylglucosamine)-L-ala-D-glu-meso-2,6-diaminopimeloyl-D-ala-D-ala [cytosol] → 2 H+ [cytosol] + 2 Undecaprenyl diphosphate [cytosol] + Two linked disacharide pentapeptide murein units (uncrosslinked, middle of chain) [periplasm]
   Genes: WP_085152336.1

2. Murein crosslinking transpeptidase 1A:(A2pm->D-ala) (periplasm)
   Two linked disacharide pentapeptide murein units (uncrosslinked, middle of chain) → D-Alanine + Two disacharide linked murein units, pentapeptide crosslinked tetrapeptide (A2pm->D-ala) (middle of chain)  (periplasm)
   Genes: WP_085152302.1

3. Murein D,D-carboxypeptidase (murein5px4p) (periplasm), EC 3.4.16.4
   H2O + Two disacharide linked murein units, pentapeptide crosslinked tetrapeptide (A2pm->D-ala) (middle of chain) → D-Alanine + Two disacharide linked murein units, tetrapeptide corsslinked tetrapeptide (A2pm->D-ala) (middle of chain)  (periplasm)
   Genes: WP_085152357.1

4. Murein D,D-carboxypeptidase (murein5p5p) (periplasm), EC 3.4.16.4
   H2O + Two linked disacharide pentapeptide murein units (uncrosslinked, middle of chain) → D-Alanine + Two linked disacharide pentapeptide and tetrapeptide murein units (uncrosslinked, middle of chain)  (periplasm)
   Genes: WP_085152357.1

5. Murein D,D-carboxypeptidase (murein5p4p) (periplasm), EC 3.4.16.4
   H2O + Two linked disacharide pentapeptide and tetrapeptide murein units (uncrosslinked, middle of chain) → D-Alanine + Two linked disacharide tetrapeptide murein units (uncrosslinked, middle of chain)  (periplasm)
   Genes: WP_085152357.1

Subsystem: Murein Biosynthesis